# Toll-like receptor signaling pathway - Zygotorulaspora mrakii
KEGG pathway zmk04620
Organism: Zygotorulaspora mrakii (Eukaryotes > Fungi > Ascomycetes > Saccharomycetes)
Genes are placed on KEGG's reference pathway by orthology. The organism may not use every step.
Only part of this genome's gene assignments is listed here.
Class: Organismal Systems > Immune system

## Genes
- HG535_0A08670: uncharacterized protein [K04371; EC 2.7.11.24]
- HG535_0E03220: uncharacterized protein [K04371; EC 2.7.11.24]
- HG535_0G04040: uncharacterized protein [K04441; EC 2.7.11.24]
